MapMan bin: Photosynthesis > photorespiration > glycine decarboxylase complex > lipoamide-containing component H-protein
Species: Prasinoderma coloniale
Database: MapMan bin assignment (PLAZA 5.0)
Identifier: 1.3.4.4
Parent bin: Photosynthesis > photorespiration > glycine decarboxylase complex

Genes assigned to this bin (1):
- PRCOL_00006134
